EMBL GEMs Onion yellows phytoplasma OY M onion yellows: Transport, Inner Membrane
Organism: Onion yellows phytoplasma OY M onion yellows
24 reactions and 2 genes.
The model file names no subsystems; reactions are grouped by the subsystem or pathway that their identifiers have in BiGG, VMH, KEGG or MetaCyc, so a group may be only a fragment of its pathway.

reaction | equation | compartment | EC | gene rule | PMID
2AGPE120tipp: 2-Acyl-sn-glycero-3-phosphoethanolamine (n-C12:0) transporter via facilitated diffusion (periplasm) | 2-Acyl-sn-glycero-3-phosphoethanolamine (n-C12:0) [periplasm] → 2-Acyl-sn-glycero-3-phosphoethanolamine (n-C12:0) [cytosol] | several | - | - | -
2AGPE140tipp: 2-Acyl-sn-glycero-3-phosphoethanolamine (n-C14:0) transporter via facilitated diffusion (periplasm) | 2-Acyl-sn-glycero-3-phosphoethanolamine (n-C14:0) [periplasm] → 2-Acyl-sn-glycero-3-phosphoethanolamine (n-C14:0) [cytosol] | several | - | - | -
2AGPE141tipp: 2-Acyl-sn-glycero-3-phosphoethanolamine (n-C14:1) transporter via facilitated diffusion (periplasm) | 2-Acyl-sn-glycero-3-phosphoethanolamine (n-C14:1) [periplasm] → 2-Acyl-sn-glycero-3-phosphoethanolamine (n-C14:1) [cytosol] | several | - | - | -
2AGPE161tipp: 2-Acyl-sn-glycero-3-phosphoethanolamine (n-C16:1) transporter via facilitated diffusion (periplasm) | 2-Acyl-sn-glycero-3-phosphoethanolamine (n-C16:1) [periplasm] → 2-Acyl-sn-glycero-3-phosphoethanolamine (n-C16:1) [cytosol] | several | - | - | -
2AGPE180tipp: 2-Acyl-sn-glycero-3-phosphoethanolamine (n-C18:0) transporter via facilitated diffusion (periplasm) | 2-Acyl-sn-glycero-3-phosphoethanolamine (n-C18:0) [periplasm] → 2-Acyl-sn-glycero-3-phosphoethanolamine (n-C18:0) [cytosol] | several | - | - | -
2AGPG141tipp: 2-Acyl-sn-glycero-3-phosphoglycerol (n-C14:1) transporter via facilitated diffusion (periplasm) | 2-Acyl-sn-glycero-3-phosphoglycerol (n-C14:1) [periplasm] → 2-Acyl-sn-glycero-3-phosphoglycerol (n-C14:1) [cytosol] | several | - | - | -
CO2tpp: CO2 transporter via diffusion (periplasm) | CO2 [periplasm] ⇌ CO2 [cytosol] | several | - | none (spontaneous) | -
CYSabcpp: L-cysteine uptake via ABC system (periplasm) | ATP [cytosol] + H2O [cytosol] + L-Cysteine [periplasm] → ADP [cytosol] + L-Cysteine [cytosol] + H+ [cytosol] + Phosphate [cytosol] | several | 3.6.3.21 | - | -
FE3Gabcpp: Iron (III) transport via ABC system (GTP) (periplasm) | GTP [cytosol] + H2O [cytosol] + Fe3+ [periplasm] → Fe3+ [cytosol] + GDP [cytosol] + H+ [cytosol] + Phosphate [cytosol] | several | - | WP_011160974.1 | -
G3PGabcpp: Sn-glycerol-3-phosphoglycerol transport via ABC system (periplasm) | ATP [cytosol] + H2O [cytosol] + Glycerophosphoglycerol [periplasm] → ADP [cytosol] + Glycerophosphoglycerol [cytosol] + H+ [cytosol] + Phosphate [cytosol] | several | - | - | -
H2Otpp: H2O transport via diffusion (periplasm) | H2O [periplasm] ⇌ H2O [cytosol] | several | - | none (spontaneous) | -
HISabcpp: L-histidine transport via ABC system (periplasm) | ATP [cytosol] + H2O [cytosol] + L-Histidine [periplasm] → ADP [cytosol] + H+ [cytosol] + L-Histidine [cytosol] + Phosphate [cytosol] | several | 3.6.3.21 | - | -
METabcpp: L-methionine transport via ABC system (periplasm) | ATP [cytosol] + H2O [cytosol] + L-Methionine [periplasm] → ADP [cytosol] + H+ [cytosol] + L-Methionine [cytosol] + Phosphate [cytosol] | several | - | - | -
PE120abcpp: Phosphatidylethanolamine transport via ABC system (n-C12:0, periplasm) | ATP [cytosol] + H2O [cytosol] + Phosphatidylethanolamine (didodecanoyl, n-C12:0) [cytosol] → ADP [cytosol] + H+ [cytosol] + Phosphate [cytosol] + Phosphatidylethanolamine (didodecanoyl, n-C12:0) [periplasm] | several | - | WP_011160434.1 | -
PE140abcpp: Phosphatidylethanolamine transport via ABC system (n-C14:0, periplasm) | ATP [cytosol] + H2O [cytosol] + Phosphatidylethanolamine (ditetradecanoyl, n-C14:0) [cytosol] → ADP [cytosol] + H+ [cytosol] + Phosphate [cytosol] + Phosphatidylethanolamine (ditetradecanoyl, n-C14:0) [periplasm] | several | - | WP_011160434.1 | -
PE141abcpp: Phosphatidylethanolamine transport via ABC system (n-C14:1, periplasm) | ATP [cytosol] + H2O [cytosol] + Phosphatidylethanolamine (ditetradec-7-enoyl, n-C14:1) [cytosol] → ADP [cytosol] + H+ [cytosol] + Phosphate [cytosol] + Phosphatidylethanolamine (ditetradec-7-enoyl, n-C14:1) [periplasm] | several | - | WP_011160434.1 | -
PE161abcpp: Phosphatidylethanolamine transport via ABC system (n-C16:1, periplasm) | ATP [cytosol] + H2O [cytosol] + Phosphatidylethanolamine (dihexadec-9enoyl, n-C16:1) [cytosol] → ADP [cytosol] + H+ [cytosol] + Phosphate [cytosol] + Phosphatidylethanolamine (dihexadec-9enoyl, n-C16:1) [periplasm] | several | - | WP_011160434.1 | -
PE180abcpp: Phosphatidylethanolamine transport via ABC system (n-C18:0, periplasm) | ATP [cytosol] + H2O [cytosol] + Phosphatidylethanolamine (dioctadecanoyl, n-C18:0) [cytosol] → ADP [cytosol] + H+ [cytosol] + Phosphate [cytosol] + Phosphatidylethanolamine (dioctadecanoyl, n-C18:0) [periplasm] | several | - | WP_011160434.1 | -
PG120abcpp: Phosphatidylglycerol transport via ABC system (n-C12:0, periplasm) | ATP [cytosol] + H2O [cytosol] + Phosphatidylglycerol (didodecanoyl, n-C12:0) [cytosol] → ADP [cytosol] + H+ [cytosol] + Phosphate [cytosol] + Phosphatidylglycerol (didodecanoyl, n-C12:0) [periplasm] | several | - | WP_011160434.1 | -
PG141abcpp: Phosphatidylglycerol transport via ABC system (n-C14:1, periplasm) | ATP [cytosol] + H2O [cytosol] + Phosphatidylglycerol (ditetradec-7-enoyl, n-C14:1) [cytosol] → ADP [cytosol] + H+ [cytosol] + Phosphate [cytosol] + Phosphatidylglycerol (ditetradec-7-enoyl, n-C14:1) [periplasm] | several | - | WP_011160434.1 | -
PGP120abcpp: Phosphatidylglycerophosphate transport via ABC system (n-C12:0, periplasm) | ATP [cytosol] + H2O [cytosol] + Phosphatidylglycerophosphate (didodecanoyl, n-C12:0) [cytosol] → ADP [cytosol] + H+ [cytosol] + Phosphate [cytosol] + Phosphatidylglycerophosphate (didodecanoyl, n-C12:0) [periplasm] | several | - | WP_011160434.1 | -
PHEt2rpp: L-phenylalanine reversible transport via proton symport (periplasm) | H+ [periplasm] + L-Phenylalanine [periplasm] ⇌ H+ [cytosol] + L-Phenylalanine [cytosol] | several | - | - | -
PYDXtpp: Pyridoxal import | Pyridoxal [periplasm] → Pyridoxal [cytosol] | several | - | - | -
TYRt2rpp: L-tyrosine reversible transport via proton symport (periplasm) | H+ [periplasm] + L-Tyrosine [periplasm] ⇌ H+ [cytosol] + L-Tyrosine [cytosol] | several | - | - | -